A KEGG organism pathway
Organism: Vreelandella titanicae (Prokaryotes > Bacteria > other Gammaproteobacteria > Vreelandella)
Projected from a reference pathway through KEGG orthologs, so not all of it need apply to this organism.
Only part of this genome's gene assignments is listed here.

Reactions
Anthranilate => Anthraniloyl-CoA. ATP + Anthranilate + CoA <=> AMP + Diphosphate + Anthraniloyl-CoA (R00982, EC 6.2.1.32). Catalysed by 2-aminobenzoate-CoA ligase: HZS52_20725.
Anthraniloyl-CoA => 2-Amino-5-oxocyclohex-1-enecarbonyl-CoA. Anthraniloyl-CoA + Oxygen + 2 NADH + 2 H+ <=> 2-Amino-5-oxocyclohex-1-enecarbonyl-CoA + H2O + 2 NAD+ (R03998, EC 1.14.13.40). Catalysed by anthraniloyl-CoA monooxygenase: HZS52_20700.
Anthraniloyl-CoA => 2-Amino-5-oxocyclohex-1-enecarbonyl-CoA. Anthraniloyl-CoA + Oxygen + 2 NADPH + 2 H+ <=> 2-Amino-5-oxocyclohex-1-enecarbonyl-CoA + H2O + 2 NADP+ (R03999, EC 1.14.13.40). Catalysed by anthraniloyl-CoA monooxygenase: HZS52_20700.
Benzoyl phosphate => Benzoate. Benzoyl phosphate + H2O <=> Benzoate + Orthophosphate (R01421, EC 3.6.1.7). Catalysed by acylphosphatase: HZS52_17020.
4-Hydroxy-3-methoxy-benzaldehyde => Vanillate. 4-Hydroxy-3-methoxy-benzaldehyde + NAD+ + H2O <=> Vanillate + NADH + H+ (R05699, EC 1.2.1.67). Catalysed by vanillin dehydrogenase: HZS52_05325, HZS52_05355.
Vanillate => 3,4-Dihydroxybenzoate. Vanillate + Oxygen + NADH + H+ <=> 3,4-Dihydroxybenzoate + NAD+ + H2O + Formaldehyde (R05274, EC 1.14.13.82). Catalysed by vanillate monooxygenase: HZS52_05285.
(S)-4-Hydroxymandelate => 4-Hydroxyphenylglyoxylate. (S)-4-Hydroxymandelate + Acceptor <=> 4-Hydroxyphenylglyoxylate + Reduced acceptor (R04160, EC 1.1.99.31). Catalysed by (S)-mandelate dehydrogenase: HZS52_06555.
4-Hydroxyphenylglyoxylate => 4-Hydroxybenzaldehyde. 4-Hydroxyphenylglyoxylate <=> 4-Hydroxybenzaldehyde + CO2 (R02672, EC 4.1.1.7). Catalysed by benzoylformate decarboxylase: HZS52_05345.
Links Ferulate and Feruloyl-CoA. Ferulate + CoA + ATP <=> Feruloyl-CoA + Products of ATP breakdown (R05744, EC 6.2.1.34). Catalysed by trans-feruloyl-CoA synthase: HZS52_05300.
(S)-Mandelate => alpha-Oxo-benzeneacetic acid. (S)-Mandelate + FMN <=> alpha-Oxo-benzeneacetic acid + Reduced FMN (R07664, EC 1.1.99.31). Catalysed by (S)-mandelate dehydrogenase: HZS52_06555.
alpha-Oxo-benzeneacetic acid => Benzaldehyde. alpha-Oxo-benzeneacetic acid <=> Benzaldehyde + CO2 (R01764, EC 4.1.1.7). Catalysed by benzoylformate decarboxylase: HZS52_05345.
Phenol => 4-Hydroxybenzoate. 4-Hydroxybenzoate <=> Phenol + CO2 (R01238, EC 4.1.1.61). Catalysed by flavin prenyltransferase: HZS52_15240.
Benzonitrile => Benzoate. Benzonitrile + 2 H2O <=> Benzoate + Ammonia (R05591, EC 3.5.5.1). Catalysed by nitrilase: HZS52_07260.
Benzamide => Benzoate. Benzamide + H2O <=> Benzoate + Ammonia (R05590, EC 3.5.1.4). Catalysed by amidase: HZS52_05455, HZS52_09815, HZS52_09825.

Other genes on the map
HZS52_05320: p-hydroxycinnamoyl CoA hydratase/lyase [K18383; EC 4.1.2.61]

The pathway described above: Aminobenzoate degradation - Vreelandella titanicae
KEGG pathway htt00627
Class: Metabolism > Xenobiotics biodegradation and metabolism
